IMP biosynthesis via salvage pathway in Photorhabdus asymbiotica subsp. asymbiotica ATCC 43949

Class: Purine metabolism. Proteins placed by automatic annotation (unreviewed entries).

Sub-pathway: IMP from hypoxanthine
Step 1 of 1: hypoxanthine phosphoribosyltransferase (EC 2.4.2.8). Genes: hpt (PAU_00798, B6VMG6)
  IMP + diphosphate = hypoxanthine + 5-phospho-alpha-D-ribose 1-diphosphate [RHEA:17973]
  GMP + diphosphate = guanine + 5-phospho-alpha-D-ribose 1-diphosphate [RHEA:25424]

Sub-pathway: IMP from inosine
Step 1 of 1: inosine kinase (EC 2.7.1.73). Genes: gsk (PAU_03380, B6VNS1)
  inosine + ATP = IMP + ADP + H(+) [RHEA:21140]
  guanosine + ATP = GMP + ADP + H(+) [RHEA:27710]
